Organism: Guillardia theta CCMP2712. Proteins placed by automatic annotation (unreviewed entries).

Other members. Genes: GUITHDRAFT_121513 (L1I7Y1)

Pathway: phosphatidylethanolamine biosynthesis (phospholipid metabolism) in Guillardia theta CCMP2712.
